Peptidoglycan biosynthesis in Acinetobacter genomosp. 33YU

Class: Cell wall biogenesis. Proteins placed by automatic annotation (unreviewed entries).

Member: D-alanine--D-alanine ligase (EC 6.3.2.4). Genes: ddl (AC058_05715, A0A1V2UZC8)
  2 D-alanine + ATP = D-alanyl-D-alanine + ADP + phosphate + H(+) [RHEA:11224]
Member: UDP-N-acetylmuramate dehydrogenase (EC 1.3.1.98). Genes: murB (AC058_10115, A0A1V2UW05)
  UDP-N-acetyl-alpha-D-muramate + NADP(+) = UDP-N-acetyl-3-O-(1-carboxyvinyl)-alpha-D-glucosamine + NADPH + H(+) [RHEA:12248]
Member: glutamate racemase (EC 5.1.1.3). Genes: murI (AC058_08455, A0A1V2UYB9)
  L-glutamate = D-glutamate [RHEA:12813]
Member: UDP-N-acetylmuramoyl-L-alanine--D-glutamate ligase (EC 6.3.2.9). Genes: murD (AC058_15655, A0A1V2US47)
  UDP-N-acetyl-alpha-D-muramoyl-L-alanine + D-glutamate + ATP = UDP-N-acetyl-alpha-D-muramoyl-L-alanyl-D-glutamate + ADP + phosphate + H(+) [RHEA:16429]
Member: UDP-N-acetylglucosamine 1-carboxyvinyltransferase (EC 2.5.1.7). Genes: murA (AC058_16050, A0A1V2UR97)
  phosphoenolpyruvate + UDP-N-acetyl-alpha-D-glucosamine = UDP-N-acetyl-3-O-(1-carboxyvinyl)-alpha-D-glucosamine + phosphate [RHEA:18681]
Member: UDP-N-acetylmuramate--L-alanine ligase (EC 6.3.2.8). Genes: murC (AC058_05710, A0A1V2UZC4)
  UDP-N-acetyl-alpha-D-muramate + L-alanine + ATP = UDP-N-acetyl-alpha-D-muramoyl-L-alanine + ADP + phosphate + H(+) [RHEA:23372]
Member: UDP-N-acetylmuramoyl-L-alanyl-D-glutamate--2,6-diaminopimelate ligase (EC 6.3.2.13). Genes: murE (AC058_06525, A0A1V2UZS4)
  UDP-N-acetyl-alpha-D-muramoyl-L-alanyl-D-glutamate + meso-2,6-diaminopimelate + ATP = UDP-N-acetyl-alpha-D-muramoyl-L-alanyl-gamma-D-glutamyl-meso-2,6-diaminopimelate + ADP + phosphate + H(+) [RHEA:23676]
Member: peptidoglycan glycosyltransferase (EC 2.4.99.28). Genes: ftsW (AC058_15650, A0A1V2US72), AC058_11625 (A0A1V2UWP7), mrdB (AC058_11790, A0A1V2UWV5), AC058_06550 (A0A1V2UZW5)
  [GlcNAc-(1->4)-Mur2Ac(oyl-L-Ala-gamma-D-Glu-L-Lys-D-Ala-D-Ala)](n)-di-trans,octa-cis-undecaprenyl diphosphate + beta-D-GlcNAc-(1->4)-Mur2Ac(oyl-L-Ala-gamma-D-Glu-L-Lys-D-Ala-D-Ala)-di-trans,octa-cis-undecaprenyl diphosphate = [GlcNAc-(1->4)-Mur2Ac(oyl-L-Ala-gamma-D-Glu-L-Lys-D-Ala-D-Ala)](n+1)-di-trans,octa-cis-undecaprenyl diphosphate + di-trans,octa-cis-undecaprenyl diphosphate + H(+) [RHEA:23708]
Member: UDP-N-acetylmuramoyl-tripeptide--D-alanyl-D-alanine ligase (EC 6.3.2.10). Genes: murF (AC058_06530, A0A1V2UZS2)
  D-alanyl-D-alanine + UDP-N-acetyl-alpha-D-muramoyl-L-alanyl-gamma-D-glutamyl-meso-2,6-diaminopimelate + ATP = UDP-N-acetyl-alpha-D-muramoyl-L-alanyl-gamma-D-glutamyl-meso-2,6-diaminopimeloyl-D-alanyl-D-alanine + ADP + phosphate + H(+) [RHEA:28374]
Member: phospho-N-acetylmuramoyl-pentapeptide-transferase (EC 2.7.8.13). Genes: mraY (AC058_06535, A0A1V2UZR7)
  UDP-N-acetyl-alpha-D-muramoyl-L-alanyl-gamma-D-glutamyl-meso-2,6-diaminopimeloyl-D-alanyl-D-alanine + di-trans,octa-cis-undecaprenyl phosphate = di-trans,octa-cis-undecaprenyl diphospho-N-acetyl-alpha-D-muramoyl-L-alanyl-D-glutamyl-meso-2,6-diaminopimeloyl-D-alanyl-D-alanine + UMP [RHEA:28386]
Member: undecaprenyldiphospho-muramoylpentapeptide beta-N-acetylglucosaminyltransferase (EC 2.4.1.227). Genes: murG (AC058_05705, A0A1V2V0F8)
  di-trans,octa-cis-undecaprenyl diphospho-N-acetyl-alpha-D-muramoyl-L-alanyl-D-glutamyl-meso-2,6-diaminopimeloyl-D-alanyl-D-alanine + UDP-N-acetyl-alpha-D-glucosamine = di-trans,octa-cis-undecaprenyl diphospho-[N-acetyl-alpha-D-glucosaminyl-(1->4)]-N-acetyl-alpha-D-muramoyl-L-alanyl-D-glutamyl-meso-2,6-diaminopimeloyl-D-alanyl-D-alanine + UDP + H(+) [RHEA:31227]
Other members. Genes: mrdA (AC058_18695, A0A1V2UPX9), murJ (AC058_14310, A0A1V2UU67), AC058_12205 (A0A1V2UUN1), AC058_04480 (A0A1V2V0U9), AC058_04905 (A0A1V2V114), ftsI (AC058_06520, A0A1V2V7H2), AC058_12370 (A0A1V2V7S4)
